Pathway: Mannose type O-glycan biosynthesis - Leucobacter rhizosphaerae
KEGG pathway lrp00515
Organism: Leucobacter rhizosphaerae (Prokaryotes > Bacteria > Actinomycetota > Leucobacter)
Projected from a reference pathway through KEGG orthologs, so not all of it need apply to this organism.
Class: Metabolism > Glycan biosynthesis and metabolism

Reactions
  Dolichyl phosphate D-mannose + [Protein]-L-serine => (Man)1 (Ser/Thr)1. Dolichyl phosphate D-mannose + [Protein]-L-serine <=> Dolichyl phosphate + G13027 (R07620, EC 2.4.1.109). Catalysed by dolichyl-phosphate-mannose-protein mannosyltransferase: MUN76_06775.
